Organism: Actinidia chinensis
Source: MapMan bin assignment (PLAZA 5.0)

S8-class protease (subtilisin) families (35):
Actinidia00567, Actinidia01282, Actinidia02273, Actinidia02439, Actinidia02906, Actinidia03941, Actinidia04186, Actinidia07281, Actinidia07413, Actinidia07664, Actinidia09512, Actinidia09579, Actinidia13530, Actinidia13697, Actinidia13698, Actinidia16234, Actinidia19471, Actinidia20609, Actinidia20852, Actinidia21826, Actinidia22679, Actinidia23292, Actinidia23293, Actinidia25880, Actinidia26881,
Actinidia27741, Actinidia28326, Actinidia31183, Actinidia31243, Actinidia32680, Actinidia32822, Actinidia34121, Actinidia36566, Actinidia37796, Actinidia39654

S9-class plastidial glutamyl (2):
Actinidia17899 Actinidia21400

S10-class carboxypeptidase (38):
Actinidia28934, Actinidia30011, Actinidia17965, Actinidia17584, Actinidia24370, Actinidia26252, Actinidia23251, Actinidia24156, Actinidia30594, Actinidia08027, Actinidia38872, Actinidia03047, Actinidia00457, Actinidia25426, Actinidia27655, Actinidia07177, Actinidia18314, Actinidia39440, Actinidia08056, Actinidia08028, Actinidia24138, Actinidia04393, Actinidia37874, Actinidia29859, Actinidia01135,
Actinidia07178, Actinidia19584, Actinidia08026, Actinidia06737, Actinidia03048, Actinidia30009, Actinidia04319, Actinidia38266, Actinidia19425, Actinidia27944, Actinidia34802, Actinidia22124, Actinidia23249

S1-class protease (16):
Actinidia24855, Actinidia39471, Actinidia03269, Actinidia06087, Actinidia05683, Actinidia04976, Actinidia40014, Actinidia33715, Actinidia07591, Actinidia16934, Actinidia21079, Actinidia26133, Actinidia19657, Actinidia35744, Actinidia17659, Actinidia33051

S16-class protease (11):
Actinidia01682, Actinidia15745, Actinidia29409, Actinidia15370, Actinidia10874, Actinidia19018, Actinidia14686, Actinidia04865, Actinidia31480, Actinidia22506, Actinidia10873

S49-class plastidial protease (3):
Actinidia01422, Actinidia18966, Actinidia35059

S54-class protease (RBL)) (21):
Actinidia02034, Actinidia03051, Actinidia03113, Actinidia04812, Actinidia05317, Actinidia06196, Actinidia06430, Actinidia07956, Actinidia13428, Actinidia14530, Actinidia17627, Actinidia22259, Actinidia23307, Actinidia23934, Actinidia26295, Actinidia26474, Actinidia31221, Actinidia31811, Actinidia32882, Actinidia38268, Actinidia39944

S28-class carboxypeptidase (8):
Actinidia11952, Actinidia24159, Actinidia24160, Actinidia23001, Actinidia26076, Actinidia05394, Actinidia23540, Actinidia24161

Mitochondrion protease complex (6):
Actinidia08650, Actinidia01530, Actinidia27432, Actinidia26196, Actinidia01640, Actinidia34222

Chloroplast protease complex (15):
Actinidia01263, Actinidia04380, Actinidia05247, Actinidia10864, Actinidia13552, Actinidia17906, Actinidia19922, Actinidia21494, Actinidia25499, Actinidia25854, Actinidia27905, Actinidia31024, Actinidia31948, Actinidia35079, Actinidia39818

MapMan bin: Protein homeostasis > proteolysis > serine-type peptidase activities
Identifier: 19.4.2
Parent bin: Protein homeostasis > proteolysis
Child terms with annotated genes: Protein homeostasis > proteolysis > serine-type peptidase activities > S8-class protease (subtilisin) families (35); Protein homeostasis > proteolysis > serine-type peptidase activities > S9-class plastidial glutamyl peptidase (CGEP) (2); Protein homeostasis > proteolysis > serine-type peptidase activities > S10-class serine carboxypeptidase (SCPL) (38); Protein homeostasis > proteolysis > serine-type peptidase activities > S1-class protease (Deg) (16); Protein homeostasis > proteolysis > serine-type peptidase activities > S16-class protease (LON) (11); Protein homeostasis > proteolysis > serine-type peptidase activities > S49-class plastidial protease (SppA) (3); Protein homeostasis > proteolysis > serine-type peptidase activities > S54-class protease (RBL)) (21); Protein homeostasis > proteolysis > serine-type peptidase activities > S28-class serine carboxypeptidase (8); Protein homeostasis > proteolysis > serine-type peptidase activities > mitochondrion Clp-type protease complex (6); Protein homeostasis > proteolysis > serine-type peptidase activities > chloroplast Clp-type protease complex (15)
